Organism: Litoreibacter janthinus. Proteins placed by automatic annotation (unreviewed entries).

Other members. Genes: lspA (SAMN04488002_0828, A0A1I6G3G0)

Pathway: lipoprotein biosynthesis (signal peptide cleavage) (protein modification) in Litoreibacter janthinus.
